Organism: Punica granatum
Source: MapMan bin assignment (PLAZA 5.0)

Genes assigned to this bin (6):
PGR004G0975, PGR004G1147, PGR031G1768, PGR031G3370, PGR083G2496, PGR142G2742

MapMan bin: Enzyme classification > EC_1 oxidoreductases > EC_1.13 oxidoreductase acting on single donor with incorporation of molecular oxygen (oxygenase)
Identifier: 50.1.12
Parent bin: Enzyme classification > EC_1 oxidoreductases
